Pathway: Glycerophospholipid metabolism - Carassius gibelio (silver crucian carp)
KEGG pathway cgib00564
Organism: Carassius gibelio (silver crucian carp) (Eukaryotes > Animals > Fishes > Cypriniformes)
Derived from the reference map by orthology, which does not show that the pathway is active here.
Class: Metabolism > Lipid metabolism

[Phosphatidylcholine (PC) biosynthesis, choline => PC (module M00090, complete in this genome)]
1) Choline => Choline phosphate. ATP + Choline <=> ADP + Choline phosphate (R01021, EC 2.7.1.32). Catalysed by choline/ethanolamine kinase: 127934009, 127934319, 127977552, 127977793.
2) Choline phosphate => CDP-choline. CTP + Choline phosphate <=> Diphosphate + CDP-choline (R01890, EC 2.7.7.15). Catalysed by choline-phosphate cytidylyltransferase: pcyt1ab (127933786), 127946410, 127950740, 128025290, pcyt1bb (127986528), 128013184.
3) CDP-choline => Phosphatidylcholine. CDP-choline + 1,2-Diacyl-sn-glycerol <=> CMP + Phosphatidylcholine (R01321, EC 2.7.8.2). Catalysed by diacylglycerol cholinephosphotransferase: chpt1 (127956679), 127974779; choline/ethanolamine phosphotransferase: 127943017, cept1a (127963340), cept1b (127987675), 128018892.

[Phosphatidylcholine (PC) biosynthesis, PE => PC (module M00091, complete in this genome)]
1) Phosphatidylethanolamine => Phosphatidyl-N-methylethanolamine. S-Adenosyl-L-methionine + Phosphatidylethanolamine <=> S-Adenosyl-L-homocysteine + Phosphatidyl-N-methylethanolamine (R02056, EC 2.1.1.17). Catalysed by phosphatidylethanolamine/phosphatidyl-N-methylethanolamine N-methyltransferase: pemt (127969329).
2) Phosphatidyl-N-methylethanolamine => Phosphatidyl-N-dimethylethanolamine. S-Adenosyl-L-methionine + Phosphatidyl-N-methylethanolamine <=> S-Adenosyl-L-homocysteine + Phosphatidyl-N-dimethylethanolamine (R03424, EC 2.1.1.71). Catalysed by phosphatidylethanolamine/phosphatidyl-N-methylethanolamine N-methyltransferase: pemt.
3) Phosphatidyl-N-dimethylethanolamine => Phosphatidylcholine. S-Adenosyl-L-methionine + Phosphatidyl-N-dimethylethanolamine <=> S-Adenosyl-L-homocysteine + Phosphatidylcholine (R01320, EC 2.1.1.71). Catalysed by phosphatidylethanolamine/phosphatidyl-N-methylethanolamine N-methyltransferase: pemt.

[Phosphatidylethanolamine (PE) biosynthesis, ethanolamine => PE (module M00092, complete in this genome)]
1) Ethanolamine => Ethanolamine phosphate. ATP + Ethanolamine <=> ADP + Ethanolamine phosphate (R01468, EC 2.7.1.82). Catalysed by ethanolamine kinase: 127956776, etnk1 (127975005), 127968114, zgc:113516 (128013850), 128022101; choline/ethanolamine kinase: 127934009, 127934319, 127977552, 127977793.
2) Ethanolamine phosphate => CDP-ethanolamine. CTP + Ethanolamine phosphate <=> Diphosphate + CDP-ethanolamine (R02038, EC 2.7.7.14). Catalysed by ethanolamine-phosphate cytidylyltransferase: 127942978, 127953406, 127986417, 127988194.
3) CDP-ethanolamine => Phosphatidylethanolamine. CDP-ethanolamine + 1,2-Diacyl-sn-glycerol <=> CMP + Phosphatidylethanolamine (R02057, EC 2.7.8.1). Catalysed by ethanolaminephosphotransferase: selenoi (128011856); choline/ethanolamine phosphotransferase: 127943017, cept1a, cept1b, 128018892.

[Phosphatidylethanolamine (PE) biosynthesis, PA => PS => PE (module M00093, partly present)]
1) Phosphatidate => CDP-diacylglycerol. CTP + Phosphatidate <=> Diphosphate + CDP-diacylglycerol (R01799, EC 2.7.7.41). Catalysed by phosphatidate cytidylyltransferase: 127957352, 127957799, cds1 (128002859), 128012165.
2) CDP-diacylglycerol => Phosphatidylserine. Reaction R01800. No gene is listed for this step.
3) Phosphatidylserine => Phosphatidylethanolamine. Phosphatidylserine <=> Phosphatidylethanolamine + CO2 (R02055, EC 4.1.1.65). Catalysed by phosphatidylserine decarboxylase: pisd (127958601), 127994701.

[Further reactions]
  Choline => Acetylcholine. Acetyl-CoA + Choline <=> CoA + Acetylcholine (R01023, EC 2.3.1.6). Catalysed by choline O-acetyltransferase: 127969928, chata (127969937), 128025606, 128026655.
  Acetylcholine => Choline. Acetylcholine + H2O <=> Choline + Acetate (R01026, EC 3.1.1.7). Catalysed by acetylcholinesterase: ache (127961064), 128017077.
  Choline phosphate => Choline. Choline phosphate + H2O <=> Choline + Orthophosphate (R06871, EC 3.1.3.75). Catalysed by phosphoethanolamine/phosphocholine phosphatase: 127952041, 127947463.
  Phosphatidylcholine => Phosphatidate. Phosphatidylcholine + H2O <=> Phosphatidate + Choline (R01310, EC 3.1.4.4). Catalysed by phospholipase D1/2: pld1a (127951370), 127965556, 127946368, 127958131, 128003616, 128028999, pld1b (128013313); phospholipase D3/4: 127933565, 127934630, 127977106, 127977778, 127987465.
  Phosphatidate => 1,2-Diacyl-sn-glycerol. Phosphatidate + H2O <=> 1,2-Diacyl-sn-glycerol + Orthophosphate (R02239, EC 3.1.3.4). Catalysed by phospholipid phosphatase: 127942550, plpp1b (127963387), 127983909, 127953224, ppap2d (127953425), plpp1a (127966667), 127937531, 127938725, plpp2a (127950700), 128021388, plpp2b (127988447), 128019077; phosphatidate phosphatase LPIN: 127951681, 127938075, 127976756, 127959972, 128031446, 128015276, lpin1b (127984396), 128030091; diacylglycerol diphosphate phosphatase / phosphatidate phosphatase: 127966835, plpp4 (127969973), 128021291, 128026715.
  1,2-Diacyl-sn-glycerol => Phosphatidate. ATP + 1,2-Diacyl-sn-glycerol <=> ADP + Phosphatidate (R02240, EC 2.7.1.107). Catalysed by diacylglycerol kinase (ATP): si:dkey-172j4.3 (127962052), 127971373, 127964709, 127972622, 127945126, 127965131, dgkb (127972880), dgki (127956803), 127947221, dgke (127959253), 127961122, 127978387, dgkzb (128014581), dgkab (128022642), 128015485, 128016807, 128017150, 128027606, dgkaa (128011838), 128019521, 128019732, 128029088.
  Phosphatidylcholine => 1-Acyl-sn-glycero-3-phosphocholine. Phosphatidylcholine + H2O <=> 1-Acyl-sn-glycero-3-phosphocholine + Fatty acid (R01315, EC 3.1.1.4). Catalysed by secretory phospholipase A2: 127970713, pla2g10 (127952397), 127963415, 127964176, proca1 (127972205), 127949236, pla2g12a (127977195), 128026677, 128018450, 128018451, 128029355, pla2g3 (128020830); phospholipase B1, membrane-associated: si:dkey-177p2.18 (127984207), 127933494, 127976371, 127938651; cytosolic phospholipase A2: 127951049, 127958220, 127958222, 127958226, 127975981, pla2g4f.2 (127976023), 127938002, 128031646, 128014908, 128014909, 128014910, 128014911, 128015010, 128015011, 128015012, 128015013, 128027394; calcium-independent phospholipase A2: 127943243, 127987925; HRAS-like suppressor 3: rarres3l (127971657), 127971758, 127978634, 128027025, 128027152, 128027155, 128027520.
  1-Acyl-sn-glycero-3-phosphocholine => Phosphatidylcholine. Acyl-CoA + 1-Acyl-sn-glycero-3-phosphocholine <=> CoA + Phosphatidylcholine (R01318, EC 2.3.1.23). Catalysed by lysophosphatidylcholine acyltransferase / lyso-PAF acetyltransferase: 127979341, 127975441, 127934913, 127961270, 128016869, 128030111; lysophospholipid acyltransferase: 127962242, lpcat4 (128017794); lysophospholipid acyltransferase 5: lpcat3 (127974887), 128031117.
  Phosphatidylcholine => 2-Acyl-sn-glycero-3-phosphocholine. Phosphatidylcholine + H2O <=> 2-Acyl-sn-glycero-3-phosphocholine + Fatty acid (R01316, EC 3.1.1.32). Catalysed by HRAS-like suppressor 3: rarres3l, 127971758, 127978634, 128027025, 128027152, 128027155, 128027520.
  Phosphatidylcholine => 1-Acyl-sn-glycero-3-phosphocholine. Phosphatidylcholine + Sterol <=> 1-Acyl-sn-glycero-3-phosphocholine + Steryl ester (R02114, EC 2.3.1.43). Catalysed by lecithin-cholesterol acyltransferase: lcat (128014766).
  1-Acyl-sn-glycero-3-phosphocholine => sn-Glycero-3-phosphocholine. 1-Acyl-sn-glycero-3-phosphocholine + H2O <=> sn-Glycero-3-phosphocholine + Fatty acid (R02746, EC 3.1.1.5). Catalysed by lysophospholipase I: lypla1 (128017703); lysophospholipase III: 127946833, pla2g15 (128013875); phospholipase B1, membrane-associated: si:dkey-177p2.18, 127933494, 127976371, 127938651; lysophospholipid hydrolase: 127941841, pnpla7b (127957465), pnpla6 (127949729), 127985866, 128018765.
  sn-Glycero-3-phosphocholine => sn-Glycerol 3-phosphate + Choline. sn-Glycero-3-phosphocholine + H2O <=> Choline + sn-Glycerol 3-phosphate (R01030, EC 3.1.4.2). Catalysed by glycerophosphocholine phosphodiesterase GPCPD1: gpcpd1 (127983890), 127938500.
  sn-Glycerol 3-phosphate <=> Glycerone phosphate. sn-Glycerol 3-phosphate + NAD+ <=> Glycerone phosphate + NADH + H+ (R00842, EC 1.1.1.8). Catalysed by glycerol-3-phosphate dehydrogenase (NAD+): gpd1a (127962905), 127942860, gpd1l (127975134), gpd1c (127935115), 127978619, 128031222, 127986855.
  Glycerone phosphate => Acylglycerone phosphate. Acyl-CoA + Glycerone phosphate <=> CoA + Acylglycerone phosphate (R01013, EC 2.3.1.42). Catalysed by glyceronephosphate O-acyltransferase: gnpat2 (127983579), 127938598, gnpat (127939029), 127984221.
  1-Acyl-sn-glycerol 3-phosphate => Phosphatidate. Phosphatidate + CoA <=> 1-Acyl-sn-glycerol 3-phosphate + Acyl-CoA (R02241, EC 2.3.1.51). Catalysed by lysophosphatidate acyltransferase: 127942046, 127986061; lysocardiolipin and lysophospholipid acyltransferase: lclat1 (128025811); lysophospholipid acyltransferase 1/2: mboat2b (127983814), 127933421, mboat2a (127976298), 127938727, mboat1 (128030112); lysophosphatidic acid acyltransferase / lysophosphatidylinositol acyltransferase: 127970639, 127948655, 128026048, 128018530; lysophosphatidiate acyltransferase: 127970070, 128026731.
  sn-Glycerol 3-phosphate <=> Glycerone phosphate. sn-Glycerol 3-phosphate + FAD <=> Glycerone phosphate + FADH2 (R00848, EC 1.1.5.3). Catalysed by glycerol-3-phosphate dehydrogenase: 127959945, gpd2 (128015372).
  sn-Glycerol 3-phosphate => 1-Acyl-sn-glycerol 3-phosphate. sn-Glycerol 3-phosphate + Acyl-CoA <=> 1-Acyl-sn-glycerol 3-phosphate + CoA (R00851, EC 2.3.1.15). Catalysed by glycerol-3-phosphate O-acyltransferase 1/2: 127969067, 128025379, gpat2 (128018412); glycerol-3-phosphate O-acyltransferase 3/4: 127942182, 127963806, 127957896, 127966695, 128014608, gpat3 (127986665), 128018350, gpat4 (128020698).
  CDP-glycerol => sn-Glycerol 3-phosphate. CDP-glycerol + H2O <=> CMP + sn-Glycerol 3-phosphate (R00855, EC 3.6.1.16). Catalysed by manganese-dependent ADP-ribose/CDP-alcohol diphosphatase: adprm (127969397).
  Phosphatidylcholine => Phosphatidylserine. Phosphatidylcholine + L-Serine <=> Phosphatidylserine + Choline (R07377). Catalysed by phosphatidylserine synthase 1: 127978971, ptdss1a (127975013), 127935164, 128030309.
  Phosphatidylserine => 2-Acyl-sn-glycero-3-phosphoserine. Phosphatidylserine + H2O <=> 2-Acyl-sn-glycero-3-phosphoserine + Fatty acid (R04034, EC 3.1.1.111, 3.1.1.32). Catalysed by phosphatidylserine sn-1 acylhydrolase: pla1a (127965586), 128019703; HRAS-like suppressor 3: rarres3l, 127971758, 127978634, 128027025, 128027152, 128027155, 128027520.
  2-Acyl-sn-glycero-3-phosphocholine => sn-Glycero-3-phosphocholine. 2-Acyl-sn-glycero-3-phosphocholine + H2O <=> sn-Glycero-3-phosphocholine + Fatty acid (R02747, EC 3.1.1.5). Catalysed by lysophospholipase II: 127934870, lypla2 (127978750); phospholipase B1, membrane-associated: si:dkey-177p2.18, 127933494, 127976371, 127938651; lysophospholipid hydrolase: 127941841, pnpla7b, pnpla6, 127985866, 128018765.
  Phosphatidylethanolamine => Phosphatidate. Phosphatidylethanolamine + H2O <=> Ethanolamine + Phosphatidate (R02051, EC 3.1.4.4). Catalysed by phospholipase D1/2: pld1a, 127965556, 127946368, 127958131, 128003616, 128028999, pld1b; phospholipase D3/4: 127933565, 127934630, 127977106, 127977778, 127987465.
  Ethanolamine phosphate => N-Methylethanolamine phosphate. S-Adenosyl-L-methionine + Ethanolamine phosphate <=> S-Adenosyl-L-homocysteine + N-Methylethanolamine phosphate (R02037, EC 2.1.1.103). Catalysed by phosphoethanolamine N-methyltransferase: pmt (127971835).
  N-Methylethanolamine phosphate => Phosphodimethylethanolamine. S-Adenosyl-L-methionine + N-Methylethanolamine phosphate <=> S-Adenosyl-L-homocysteine + Phosphodimethylethanolamine (R06868, EC 2.1.1.103). Catalysed by phosphoethanolamine N-methyltransferase: pmt.
  Phosphodimethylethanolamine => Choline phosphate. S-Adenosyl-L-methionine + Phosphodimethylethanolamine <=> S-Adenosyl-L-homocysteine + Choline phosphate (R06869, EC 2.1.1.103). Catalysed by phosphoethanolamine N-methyltransferase: pmt.
  Ethanolamine phosphate => Ethanolamine. Ethanolamine phosphate + H2O <=> Ethanolamine + Orthophosphate (R06870, EC 3.1.3.75). Catalysed by phosphoethanolamine/phosphocholine phosphatase: 127952041, 127947463.
  Phosphatidylethanolamine => 1-Acyl-sn-glycero-3-phosphoethanolamine. Phosphatidylethanolamine + H2O <=> 1-Acyl-sn-glycero-3-phosphoethanolamine + Fatty acid (R02053, EC 3.1.1.4). Catalysed by secretory phospholipase A2: 127970713, pla2g10, 127963415, 127964176, proca1, 127949236, pla2g12a, 128026677, 128018450, 128018451, 128029355, pla2g3; phospholipase B1, membrane-associated: si:dkey-177p2.18, 127933494, 127976371, 127938651; cytosolic phospholipase A2: 127951049, 127958220, 127958222, 127958226, 127975981, pla2g4f.2, 127938002, 128031646, 128014908, 128014909, 128014910, 128014911, 128015010, 128015011, 128015012, 128015013, 128027394; calcium-independent phospholipase A2: 127943243, 127987925; HRAS-like suppressor 3: rarres3l, 127971758, 127978634, 128027025, 128027152, 128027155, 128027520.
  1-Acyl-sn-glycero-3-phosphoethanolamine => sn-Glycero-3-phosphoethanolamine. 1-Acyl-sn-glycero-3-phosphoethanolamine + H2O <=> Fatty acid + sn-Glycero-3-phosphoethanolamine (R03416, EC 3.1.1.5). Catalysed by lysophospholipase I: lypla1; phospholipase B1, membrane-associated: si:dkey-177p2.18, 127933494, 127976371, 127938651; lysophospholipid hydrolase: 127941841, pnpla7b, pnpla6, 127985866, 128018765.
  sn-Glycero-3-phosphoethanolamine => Ethanolamine + sn-Glycerol 3-phosphate. sn-Glycero-3-phosphoethanolamine + H2O <=> Ethanolamine + sn-Glycerol 3-phosphate (R01470, EC 3.1.4.2). Catalysed by glycerophosphocholine phosphodiesterase GPCPD1: gpcpd1, 127938500.
  1-Acyl-sn-glycero-3-phosphoethanolamine => Phosphatidylethanolamine. Phosphatidylethanolamine + CoA <=> 1-Acyl-sn-glycero-3-phosphoethanolamine + Acyl-CoA (R04480, EC 2.3.1.23). Catalysed by lysophospholipid acyltransferase: 127962242, lpcat4; lysophospholipid acyltransferase 5: lpcat3, 128031117; lysophospholipid acyltransferase 1/2: mboat2b, 127933421, mboat2a, 127938727, mboat1.
  Phosphatidylethanolamine => 2-Acyl-sn-glycero-3-phosphoethanolamine. Phosphatidylethanolamine + H2O <=> 2-Acyl-sn-glycero-3-phosphoethanolamine + Fatty acid (R02054, EC 3.1.1.32). Catalysed by HRAS-like suppressor 3: rarres3l, 127971758, 127978634, 128027025, 128027152, 128027155, 128027520.
  2-Acyl-sn-glycero-3-phosphoethanolamine => sn-Glycero-3-phosphoethanolamine. 2-Acyl-sn-glycero-3-phosphoethanolamine + H2O <=> Fatty acid + sn-Glycero-3-phosphoethanolamine (R03417, EC 3.1.1.5). Catalysed by lysophospholipase II: 127934870, lypla2; phospholipase B1, membrane-associated: si:dkey-177p2.18, 127933494, 127976371, 127938651; lysophospholipid hydrolase: 127941841, pnpla7b, pnpla6, 127985866, 128018765.
  Phosphatidylethanolamine => Phosphatidylserine. Phosphatidylethanolamine + L-Serine <=> Phosphatidylserine + Ethanolamine (R07376, EC 2.7.8.29). Catalysed by phosphatidylserine synthase 2: 127947305, ptdss2 (128014602).
  CDP-diacylglycerol => Phosphatidylglycerophosphate. CDP-diacylglycerol + sn-Glycerol 3-phosphate <=> CMP + Phosphatidylglycerophosphate (R01801, EC 2.7.8.5). Catalysed by CDP-diacylglycerol---glycerol-3-phosphate 3-phosphatidyltransferase: 127968965, 128025420.
  CDP-diacylglycerol + Phosphatidylglycerol => Cardiolipin. Phosphatidylglycerol + CDP-diacylglycerol <=> Cardiolipin + CMP (R02030, EC 2.7.8.41). Catalysed by cardiolipin synthase (CMP-forming): 127975788, crls1 (128031412).
  Monolysocardiolipin => Cardiolipin. Acyl-CoA + Monolysocardiolipin <=> CoA + Cardiolipin (R09037, EC 2.3.1.-). Catalysed by lysocardiolipin and lysophospholipid acyltransferase: lclat1.
  CDP-diacylglycerol => 1-Phosphatidyl-D-myo-inositol. CDP-diacylglycerol + myo-Inositol <=> CMP + 1-Phosphatidyl-D-myo-inositol (R01802, EC 2.7.8.11). Catalysed by CDP-diacylglycerol--inositol 3-phosphatidyltransferase: cdipt (127946976).
  1-Acylglycerophosphoinositol => 1-Phosphatidyl-D-myo-inositol. Acyl-CoA + 1-Acylglycerophosphoinositol <=> CoA + 1-Phosphatidyl-D-myo-inositol (R09034, EC 2.3.1.-). Catalysed by lysocardiolipin and lysophospholipid acyltransferase: lclat1; lysophospholipid acyltransferase 7: 127975363, 128030574; lysophosphatidic acid acyltransferase / lysophosphatidylinositol acyltransferase: 127970639, 127948655, 128026048, 128018530.
  1-Acyl-sn-glycero-3-phosphoserine => Phosphatidylserine. Acyl-CoA + 1-Acyl-sn-glycero-3-phosphoserine <=> CoA + Phosphatidylserine (R09035, EC 2.3.1.-). Catalysed by lysophospholipid acyltransferase: 127962242, lpcat4; lysophospholipid acyltransferase 5: lpcat3, 128031117; lysophospholipid acyltransferase 1/2: mboat2b, 127933421, mboat2a, 127938727, mboat1.
  1-Acyl-sn-glycero-3-phosphoglycerol => Phosphatidylglycerol. Acyl-CoA + 1-Acyl-sn-glycero-3-phosphoglycerol <=> CoA + Phosphatidylglycerol (R09036, EC 2.3.1.-). Catalysed by lysophosphatidylcholine acyltransferase / lyso-PAF acetyltransferase: 127979341, 127975441, 127934913, 127961270, 128016869, 128030111; lysophospholipid acyltransferase: 127962242, lpcat4; lysocardiolipin and lysophospholipid acyltransferase: lclat1; lysophosphatidylglycerol acyltransferase 1: 127983726, 127938094.

[Compounds on the reference map, across all species]
Acyl-CoA; L-Serine; Acetaldehyde; sn-Glycerol 3-phosphate; Glycerone phosphate; Choline; Phosphatidylcholine; Ethanolamine; CDP-diacylglycerol; CDP-choline; Phosphatidylglycerol; Ethanolamine phosphate; Phosphatidylethanolamine; Phosphatidate; CDP-glycerol; CDP-ethanolamine; Choline phosphate; sn-Glycerol 1-phosphate; 1,2-Diacyl-sn-glycerol; sn-Glycero-3-phosphocholine; 1-Acyl-sn-glycerol 3-phosphate; 1-Phosphatidyl-D-myo-inositol; N-Methylethanolamine phosphate; sn-Glycero-3-phosphoethanolamine; Phosphatidyl-N-methylethanolamine; Acetylcholine; Phosphatidylserine; Acylglycerone phosphate; 1-Acylglycerophosphoinositol; L-Serine-phosphoethanolamine; Phosphatidylglycerophosphate; 2-Acyl-sn-glycerol 3-phosphate; 1-Acyl-sn-glycero-3-phosphocholine; 2-Acyl-sn-glycero-3-phosphocholine; Phosphatidyl-N-dimethylethanolamine; 1-Acyl-sn-glycero-3-phosphoethanolamine; 3-(O-Geranylgeranyl)-sn-glycerol 1-phosphate; 2,3-Bis-(O-geranylgeranyl)-sn-glycerol 1-phosphate; 2-Acyl-sn-glycero-3-phosphoethanolamine; 2-Acyl-sn-glycero-3-phosphoserine; Aminoacyl-phosphatidylglycerol; Cardiolipin; Triethanolamine; Diethanolamine; Phosphodimethylethanolamine; CDP-2,3-bis-(O-geranylgeranyl)-sn-glycerol; 1-Acyl-sn-glycero-3-phosphoserine; 1-Acyl-sn-glycero-3-phosphoglycerol; Monolysocardiolipin; Diacylglycerylhomoserine; Diacylglyceryl-N,N,N-trimethylhomoserine; 2,3-Bis-(O-geranylgeranyl)-sn-glycero-1-phospho-L-serine; 2,3-Bis-(O-phytanyl)-sn-glycerol 1-phosphate; Heptaprenylglyceryl phosphate; Heptaprenylglycerol; Diacetylheptaprenylglycerol

[Modules complete in this genome]
  Phosphatidylcholine (PC) biosynthesis, choline => PC (M00090)
  Phosphatidylcholine (PC) biosynthesis, PE => PC (M00091)
  Phosphatidylethanolamine (PE) biosynthesis, ethanolamine => PE (M00092)

[Related pathways]
  Glycolysis / Gluconeogenesis; Glycine, serine and threonine metabolism; Glycerolipid metabolism; Inositol phosphate metabolism; Glycosylphosphatidylinositol (GPI)-anchor biosynthesis; Ether lipid metabolism; Pyruvate metabolism
